One subsystem of EMBL GEMs Paramesorhizobium deserti A 3 E, a genome-scale metabolic model of Paramesorhizobium deserti A 3 E: 22 reactions and 21 genes.
The model file names no subsystems; reactions are grouped by the subsystem or pathway that their identifiers have in BiGG, VMH, KEGG or MetaCyc, so a group may be only a fragment of its pathway.

1. Adenylosuccinate synthase, EC 6.3.4.4
   L-Aspartate + GTP + IMP => N6-(1,2-Dicarboxyethyl)-AMP + GDP + 2 H+ + Phosphate  (cytosol)
   Genes: WP_068883041.1

2. Adenylsuccinate lyase, EC 4.3.2.2
   N6-(1,2-Dicarboxyethyl)-AMP <=> AMP + Fumarate  (cytosol)
   Genes: WP_068881653.1

3. Adenylosuccinate lyase, EC 4.3.2.2
   (S)-2-[5-Amino-1-(5-phospho-D-ribosyl)imidazole-4-carboxamido]succinate <=> 5-Amino-1-(5-Phospho-D-ribosyl)imidazole-4-carboxamide + Fumarate  (cytosol)
   Genes: WP_068881653.1

4. Phosphoribosylaminoimidazolecarboxamide formyltransferase, EC 2.1.2.3
   10-Formyltetrahydrofolate + 5-Amino-1-(5-Phospho-D-ribosyl)imidazole-4-carboxamide <=> 5-Formamido-1-(5-phospho-D-ribosyl)imidazole-4-carboxamide + 5,6,7,8-Tetrahydrofolate  (cytosol)
   Genes: WP_068883262.1

5. IMP cyclohydrolase, EC 3.5.4.10
   H2O + IMP <=> 5-Formamido-1-(5-phospho-D-ribosyl)imidazole-4-carboxamide  (cytosol)
   Genes: WP_068883262.1

6. Phosphoribosylglycinamide formyltransferase, EC 2.1.2.2
   10-Formyltetrahydrofolate + N1-(5-Phospho-D-ribosyl)glycinamide <=> N2-Formyl-N1-(5-phospho-D-ribosyl)glycinamide + H+ + 5,6,7,8-Tetrahydrofolate  (cytosol)
   Genes: WP_068881915.1

7. Phosphoribosylformylglycinamidine synthase, EC 6.3.5.3
   ATP + N2-Formyl-N1-(5-phospho-D-ribosyl)glycinamide + L-Glutamine + H2O => ADP + 2-(Formamido)-N1-(5-phospho-D-ribosyl)acetamidine + L-Glutamate + H+ + Phosphate  (cytosol)
   Genes: WP_068881665.1

8. Phosphoribosylaminoimidazole synthase, EC 6.3.3.1
   ATP + 2-(Formamido)-N1-(5-phospho-D-ribosyl)acetamidine => ADP + 5-amino-1-(5-phospho-D-ribosyl)imidazole + 2 H+ + Phosphate  (cytosol)
   Genes: WP_068881914.1

9. Aspartate carbamoyltransferase, EC 2.1.3.2
   L-Aspartate + Carbamoyl phosphate => N-Carbamoyl-L-aspartate + H+ + Phosphate  (cytosol)
   Genes: WP_068881819.1

10. Dihydroorotase, EC 3.5.2.3
   (S)-Dihydroorotate + H2O <=> N-Carbamoyl-L-aspartate + H+  (cytosol)
   Genes: WP_068881107.1 or WP_068881820.1

11. CTP synthase (glutamine), EC 6.3.4.2
   ATP + L-Glutamine + H2O + UTP => ADP + CTP + L-Glutamate + 2 H+ + Phosphate  (cytosol)
   Genes: WP_068881536.1

12. Dihydoorotic acid dehydrogenase (quinone8)
   (S)-Dihydroorotate + Ubiquinone-8 => Orotate + Ubiquinol-8  (cytosol)
   Genes: WP_068879940.1

13. Orotate phosphoribosyltransferase, EC 2.4.2.10
   Orotidine 5'-phosphate + Diphosphate <=> Orotate + 5-Phospho-alpha-D-ribose 1-diphosphate  (cytosol)
   Genes: WP_068881082.1

14. Glutamine phosphoribosyldiphosphate amidotransferase, EC 2.4.2.14
   L-Glutamine + H2O + 5-Phospho-alpha-D-ribose 1-diphosphate => L-Glutamate + Diphosphate + 5-Phospho-beta-D-ribosylamine  (cytosol)
   Genes: WP_068881143.1

15. Phosphoribosylglycinamide synthase, EC 6.3.4.13
   ATP + Glycine + 5-Phospho-beta-D-ribosylamine <=> ADP + N1-(5-Phospho-D-ribosyl)glycinamide + H+ + Phosphate  (cytosol)
   Genes: WP_068879667.1 or WP_068881914.1

16. Dihydroorotic acid (menaquinone-8)
   (S)-Dihydroorotate + Menaquinone 8 => Menaquinol 8 + Orotate  (cytosol)
   Genes: WP_068879940.1

17. Dihydoorotic acid dehydrogenase  irreversible, EC 1.3.99.11
   (S)-Dihydroorotate + O2 => Hydrogen peroxide + Orotate  (cytosol)
   Genes: WP_068879940.1

18. IMP dehydrogenase, EC 1.1.1.205
   H2O + IMP + NAD+ => H+ + NADH + Xanthosine 5'-phosphate  (cytosol)
   Genes: WP_068879722.1 or WP_068879789.1

19. GMP synthase, EC 6.3.5.2
   ATP + Ammonium + Xanthosine 5'-phosphate => AMP + GMP + 2 H+ + Diphosphate  (cytosol)
   Genes: WP_068879783.1 or WP_068879893.1 or WP_082766105.1

20. GMP synthase, EC 6.3.5.2
   ATP + L-Glutamine + H2O + Xanthosine 5'-phosphate => AMP + L-Glutamate + GMP + 2 H+ + Diphosphate  (cytosol)
   Genes: WP_068879783.1 or WP_068879893.1 or WP_082766105.1

21. Orotidine-5'-phosphate decarboxylase, EC 4.1.1.23
   H+ + Orotidine 5'-phosphate => CO2 + UMP  (cytosol)
   Genes: WP_068880406.1

22. Phosphoribosylaminoimidazolesuccinocarboxamide synthase, EC 6.3.2.6
   5-amino-1-(5-phospho-D-ribosyl)imidazole-4-carboxylate + L-Aspartate + ATP => (S)-2-[5-Amino-1-(5-phospho-D-ribosyl)imidazole-4-carboxamido]succinate + ADP + H+ + Phosphate  (cytosol)
   Genes: WP_068881657.1

Genes: WP_068881653.1, WP_068883041.1, WP_068883262.1, WP_068881819.1, WP_068881536.1, WP_068879940.1, WP_068881107.1, WP_068881820.1, WP_068881915.1, WP_068881143.1, WP_068879783.1, WP_068879893.1, WP_082766105.1, WP_068879722.1, WP_068879789.1, WP_068880406.1, WP_068881082.1, WP_068879667.1, WP_068881914.1, WP_068881657.1, WP_068881665.1

Subsystem: Purine and Pyrimidine Biosynthesis